Tryptophan metabolism - Spiribacter sp. 2438
KEGG pathway spiz00380
Organism: Spiribacter sp. 2438 (Prokaryotes > Bacteria > other Gammaproteobacteria > Spiribacter)
Derived from the reference map by orthology, which does not show that the pathway is active here.
Class: Metabolism > Amino acid metabolism

## Reactions
3-Hydroxyanthranilate => Cinnavalininate. 2 3-Hydroxyanthranilate + 4 Oxygen <=> Cinnavalininate + 2 Superoxide + 2 Hydrogen peroxide + 2 H+ (R02670, EC 1.11.1.21). Catalysed by catalase-peroxidase: katG (GJ672_06100).
Indole-3-acetaldehyde => Indole-3-acetate. Indole-3-acetaldehyde + NAD+ + H2O <=> Indole-3-acetate + NADH + H+ (R02678, EC 1.2.1.3). Catalysed by aldehyde dehydrogenase (NAD+): GJ672_05470.
3-Indoleacetonitrile => Indole-3-acetate. 3-Indoleacetonitrile + 2 H2O <=> Indole-3-acetate + Ammonia (R03093, EC 3.5.5.1). Catalysed by nitrilase: GJ672_05785.
2-Oxoadipate => Glutaryl-CoA. 2-Oxoadipate + CoA + NAD+ <=> Glutaryl-CoA + CO2 + NADH + H+ (R01933, EC 1.2.1.-). Catalysed by dihydrolipoyl dehydrogenase: lpdA (GJ672_00200), lpdA (GJ672_00450); 2-oxoglutarate dehydrogenase E2 component (dihydrolipoamide succinyltransferase): odhB (GJ672_00445).
Acetoacetyl-CoA => Acetyl-CoA. 2 Acetyl-CoA <=> CoA + Acetoacetyl-CoA (R00238, EC 2.3.1.9). Catalysed by acetyl-CoA C-acetyltransferase: GJ672_02100, GJ672_05690.
5-Hydroxyindoleacetaldehyde => 5-Hydroxyindoleacetate. 5-Hydroxyindoleacetaldehyde + NAD+ + H2O <=> 5-Hydroxyindoleacetate + H+ + NADH (R04903, EC 1.2.1.3). Catalysed by aldehyde dehydrogenase (NAD+): GJ672_05470.
